Anaplerotic Reactions in Desulfosporosinus youngiae DSM 17734
Subsystem of EMBL GEMs Desulfosporosinus youngiae DSM 17734, a genome-scale metabolic model of Desulfosporosinus youngiae DSM 17734. It holds 5 reactions and 4 genes.
The model file names no subsystems; reactions are grouped by the subsystem or pathway that their identifiers have in BiGG, VMH, KEGG or MetaCyc, so a group may be only a fragment of its pathway.

1. Malic enzyme (NAD) (ME1), EC 1.1.1.39
   L-Malate + NAD+ → CO2 + NADH + Pyruvate  (cytosol)
   Genes: WP_007778276.1

2. Malic enzyme (NADP) (ME2), EC 1.1.1.40
   L-Malate + NADP+ → CO2 + NADPH + Pyruvate  (cytosol)
   Genes: WP_007778276.1

3. Inorganic diphosphatase (PPA), EC 3.6.1.1
   H2O + Diphosphate → H+ + 2 Phosphate  (cytosol)
   Genes: WP_007784315.1 or WP_007785345.1

4. Inorganic triphosphatase (PPA2), EC 3.6.1.25
   H2O + Inorganic triphosphate → H+ + Phosphate + Diphosphate  (cytosol)
   Genes: WP_007784315.1

5. Phosphoenolpyruvate carboxykinase (PPCK), EC 4.1.1.49
   ATP + Oxaloacetate → ADP + CO2 + Phosphoenolpyruvate  (cytosol)
   Genes: WP_007780768.1

Genes: WP_007778276.1, WP_007784315.1, WP_007785345.1, WP_007780768.1